# Protein homeostasis > proteolysis > metallopeptidase activities > M8-class metalloprotease (Leishmanolysin)

Organism: Brassica oleracea
Source: MapMan bin assignment (PLAZA 5.0)

Genes assigned to this bin (1):
- BolC4t24032H

Identifier: 19.4.5.2
Parent bin: Protein homeostasis > proteolysis > metallopeptidase activities
